MapMan bin: Coenzyme metabolism > chlorophyll metabolism > chlorophyll biosynthesis > divinyl chlorophyllide-a 8-vinyl-reductase (DVR)
Species: Lupinus albus
Database: MapMan bin assignment (PLAZA 5.0)
Identifier: 7.13.1.7
Parent bin: Coenzyme metabolism > chlorophyll metabolism > chlorophyll biosynthesis

Genes assigned to this bin (2):
- Lalb_Chr15g0087031
- Lalb_Chr18g0055701
